57171.3 (emmamglass/ProbioticsAndWomensHealth): Xylene degradation
Organism: Corynebacterium mucifaciens
4 reactions and 1 gene.
The model file names no subsystems; reactions are grouped by the subsystem or pathway that their identifiers have in BiGG, VMH, KEGG or MetaCyc, so a group may be only a fragment of its pathway.
Identifiers like krs:EQG70_04350 are KEGG genes, often of other species, which seem to stand in for this genome's matching genes.

1. rxn03603, EC 1.14.12.-
   O2 + Toluate + NADPH + H+ -> 4-Methylcyclohexa-3,5-diene-1,2-cis-diol-1-carboxylic acid + NADP  (cytosol)
   Genes: krs:EQG70_04350

2. rxn03728, EC 1.14.12.-
   o-Toluate + NADH + O2 + H+ -> 1,2-Dihydroxy-6-methylcyclohexa-3,5-dienecarboxylate + NAD  (cytosol)
   Genes: krs:EQG70_04350

3. benzoate 1,2-dioxygenase, EC 1.14.12.-
   NADH + O2 + H+ + Toluate -> 4-Methylcyclohexa-3,5-diene-1,2-cis-diol-1-carboxylic acid + NAD  (cytosol)
   Genes: krs:EQG70_04350

4. benzoate 1,2-dioxygenase, EC 1.14.12.-
   m-toluate + NADH + O2 + H+ -> 1,2-Dihydroxy-3-methylcyclohexa-3,5-dienecarboxylate + NAD  (cytosol)
   Genes: krs:EQG70_04350